Amino Acid Metabolism in Algoriphagus alkaliphilus DSM 22703
Subsystem of EMBL GEMs Algoriphagus alkaliphilus DSM 22703, a genome-scale metabolic model of Algoriphagus alkaliphilus DSM 22703. It holds 3 reactions and 2 genes.
The model file names no subsystems; reactions are grouped by the subsystem or pathway that their identifiers have in BiGG, VMH, KEGG or MetaCyc, so a group may be only a fragment of its pathway.

1. L-alanine dehydrogenase (ALAD_L), EC 1.4.1.1
   L-Alanine + H2O + NAD+ -> H+ + NADH + Ammonium + Pyruvate  (cytosol)
   Genes: WP_092734420.1

2. Ornithine transacetylase (ORNTAC), EC 2.3.1.35
   N2-Acetyl-L-ornithine + L-Glutamate <-> N-Acetyl-L-glutamate + Ornithine  (cytosol)
   Genes: WP_092730128.1

3. Phosphoserine:homoserine phosphotransferase (STPT1)
   L-Homoserine + O-Phospho-L-serine -> O-Phospho-L-homoserine + L-Serine  (cytosol)